Cell cycle organisation > cell cycle control > regulation > MuvB/DREAM regulatory complexes > E2F-DP dimer
Medicago truncatula, MapMan bin assignment (PLAZA 5.0)

Identifier: 13.1.2.1.4
Parent bin: Cell cycle organisation > cell cycle control > regulation > MuvB/DREAM regulatory complexes
Child terms with annotated genes: Cell cycle organisation > cell cycle control > regulation > MuvB/DREAM regulatory complexes > E2F-DP dimer > component E2F (3); Cell cycle organisation > cell cycle control > regulation > MuvB/DREAM regulatory complexes > E2F-DP dimer > component DPa/b (2)

Cell cycle organisation > cell cycle control > regulation > MuvB/DREAM regulatory complexes > E2F-DP dimer > component E2F (3):
- Medtr1g105110
- Medtr3g113800
- Medtr4g052000

Cell cycle organisation > cell cycle control > regulation > MuvB/DREAM regulatory complexes > E2F-DP dimer > component DPa/b (2):
Medtr4g077797, Medtr4g077803
